Histidine metabolism - Sinorhizobium prairiense
KEGG pathway spre00340
Organism: Sinorhizobium prairiense (Prokaryotes > Bacteria > Alphaproteobacteria > Sinorhizobium)
Projected from a reference pathway through KEGG orthologs, so not all of it need apply to this organism.
Only part of this genome's gene assignments is listed here.
Class: Metabolism > Amino acid metabolism

## Histidine biosynthesis, PRPP => histidine (module M00026, complete in this genome)
1) 5-Phospho-alpha-D-ribose 1-diphosphate <=> 1-(5-Phospho-D-ribosyl)-ATP. 1-(5-Phospho-D-ribosyl)-ATP + Diphosphate <=> ATP + 5-Phospho-alpha-D-ribose 1-diphosphate (R01071, EC 2.4.2.17). Catalysed by ATP phosphoribosyltransferase: hisG (N0Q91_13950).
2) 1-(5-Phospho-D-ribosyl)-ATP => Phosphoribosyl-AMP. Reaction R04035.
3) Phosphoribosyl-AMP => 5-(5-Phospho-D-ribosylaminoformimino)-1-(5-phosphoribosyl)-imidazole-4-carboxamide. Phosphoribosyl-AMP + H2O <=> 5-(5-Phospho-D-ribosylaminoformimino)-1-(5-phosphoribosyl)-imidazole-4-carboxamide (R04037, EC 3.5.4.19). Catalysed by phosphoribosyl-AMP cyclohydrolase: hisI (N0Q91_10665).
4) 5-(5-Phospho-D-ribosylaminoformimino)-1-(5-phosphoribosyl)-imidazole-4-carboxamide => N-(5'-Phospho-D-1'-ribulosylformimino)-5-amino-1-(5''-phospho-D-ribosyl)-4-imidazolecarboxamide. Reaction R04640.
5) N-(5'-Phospho-D-1'-ribulosylformimino)-5-amino-1-(5''-phospho-D-ribosyl)-4-imidazolecarboxamide => D-erythro-1-(Imidazol-4-yl)glycerol 3-phosphate. Reaction R04558.
6) D-erythro-1-(Imidazol-4-yl)glycerol 3-phosphate => 3-(Imidazol-4-yl)-2-oxopropyl phosphate. Reaction R03457.
7) 3-(Imidazol-4-yl)-2-oxopropyl phosphate <=> L-Histidinol phosphate. Reaction R03243.
8) L-Histidinol phosphate => L-Histidinol. L-Histidinol phosphate + H2O <=> L-Histidinol + Orthophosphate (R03013, EC 3.1.3.15). Catalysed by histidinol-phosphatase: hisN (N0Q91_03475).
9) L-Histidinol => L-Histidinal. L-Histidinol + NAD+ <=> L-Histidinal + NADH + H+ (R03012, EC 1.1.1.23). Catalysed by histidinol dehydrogenase: hisD (N0Q91_14965).
10) L-Histidinal => L-Histidine. L-Histidinal + H2O + NAD+ <=> L-Histidine + NADH + H+ (R01163, EC 1.1.1.23). Catalysed by histidinol dehydrogenase: hisD.

## Further reactions
4-Imidazolone-5-propanoate => N-Formimino-L-glutamate. 4-Imidazolone-5-propanoate + H2O <=> N-Formimino-L-glutamate (R02288, EC 3.5.2.7). Catalysed by imidazolonepropionase: hutI (N0Q91_31225).
N-Formyl-L-glutamate => L-Glutamate. N-Formyl-L-glutamate + H2O <=> Formate + L-Glutamate (R00525, EC 3.5.1.68). Catalysed by N-formylglutamate deformylase: hutG (N0Q91_23345).

## Modules complete in this genome
Histidine biosynthesis, PRPP => histidine (M00026)
